Organism: Vanilla planifolia
Source: MapMan bin assignment (PLAZA 5.0)

Genes assigned to this bin (2):
- HPP92_020079
- HPP92_020071

MapMan bin: Protein biosynthesis > ribosome biogenesis > rRNA biosynthesis > ITS1 rRNA removal > assembly factor (BRX1)
Identifier: 17.1.1.8.1
Parent bin: Protein biosynthesis > ribosome biogenesis > rRNA biosynthesis > ITS1 rRNA removal
